Lipopolysaccharide biosynthesis in Halomonas salipaludis

Class: Bacterial outer membrane biogenesis. Proteins placed by automatic annotation (unreviewed entries).

Member: 3-deoxy-8-phosphooctulonate synthase (EC 2.5.1.55). Genes: kdsA (CK498_13845, A0A2A2EUM4)
  D-arabinose 5-phosphate + phosphoenolpyruvate + H2O = 3-deoxy-alpha-D-manno-2-octulosonate-8-phosphate + phosphate [RHEA:14053]
Member: Kdo2-lipid IVA acyltransferase (EC 2.3.1.241). Genes: lpxL (CK498_12115, A0A2A2EW90)
  an alpha-Kdo-(2->4)-alpha-Kdo-(2->6)-lipid IVA + a fatty acyl-[ACP] = an alpha-Kdo-(2->4)-alpha-Kdo-(2->6)-(acyl)-lipid IVA + holo-[ACP] [RHEA:69396]
